Response to heavy metals

Organism: Vicia faba var. faba
Source: Plant Reactome R-VFA-9618278; GO: response to abiotic stimulus (GO:0009628)

Inferred computationally, by protein orthology, from the curated rice pathway; names of forms and residue numbers follow that pathway's proteins.

Parent pathway: Responses to stimuli: abiotic stimuli and stresses
Sub-pathways:
- Arsenic uptake and detoxification
- Response to Aluminum stress

Participating genes (sub-pathways included) (27): Vfaba.Hedin2.R1.1g008840, Vfaba.Hedin2.R1.1g031400, Vfaba.Hedin2.R1.1g040640, Vfaba.Hedin2.R1.1g354240, Vfaba.Hedin2.R1.1g354280, Vfaba.Hedin2.R1.1g461840, Vfaba.Hedin2.R1.1g465320, Vfaba.Hedin2.R1.1g465360, Vfaba.Hedin2.R1.1g466720, Vfaba.Hedin2.R1.1g466800, Vfaba.Hedin2.R1.2g008080, Vfaba.Hedin2.R1.2g021680, Vfaba.Hedin2.R1.2g121360, Vfaba.Hedin2.R1.2g121480, Vfaba.Hedin2.R1.3g126680, Vfaba.Hedin2.R1.3g126720, Vfaba.Hedin2.R1.4g041400, Vfaba.Hedin2.R1.4g167880, Vfaba.Hedin2.R1.4g233600, Vfaba.Hedin2.R1.5g133240, Vfaba.Hedin2.R1.5g162600, Vfaba.Hedin2.R1.6g028320, Vfaba.Hedin2.R1.6g136120, Vfaba.Hedin2.R1.6g136160, Vfaba.Hedin2.R1.6g136240, Vfaba.Hedin2.R1.6g200280, Vfaba.Hedin2.R1.Ung028240